Pathway: Thiamine metabolism - Scomber scombrus (Atlantic mackerel)
KEGG pathway ssco00730
Organism: Scomber scombrus (Atlantic mackerel) (Eukaryotes > Animals > Fishes > other Teleostei)
Projected from a reference pathway through KEGG orthologs, so not all of it need apply to this organism.
Class: Metabolism > Metabolism of cofactors and vitamins

[Reactions]
  Thiamin monophosphate => Thiamine. Thiamin monophosphate + H2O <=> Thiamine + Orthophosphate (R02135, EC 3.1.3.1, 3.1.3.2). Catalysed by alkaline phosphatase: alpl (133977478), alp3 (133980311), 133984557, alpi.1 (133985219); low molecular weight phosphotyrosine protein phosphatase: acp1 (133997155).
  Thiamine => Thiamin diphosphate. ATP + Thiamine <=> AMP + Thiamin diphosphate (R00619, EC 2.7.6.2). Catalysed by thiamine pyrophosphokinase: tpk1 (134001928).
  Thiamin diphosphate => Thiamin monophosphate. Thiamin diphosphate + H2O <=> Thiamin monophosphate + Orthophosphate (R00615, EC 3.6.1.15). Catalysed by nucleoside-triphosphatase: ntpcr (133991975).
  Thiamin triphosphate => Thiamin diphosphate. Thiamin triphosphate + H2O <=> Thiamin diphosphate + Orthophosphate (R00618, EC 3.6.1.28). Catalysed by thiamine-triphosphatase: thtpa (134002298).
  Thiamin diphosphate => Thiamin triphosphate. Thiamin diphosphate + ADP <=> Thiamin triphosphate + AMP (R11319, EC 2.7.4.3). Catalysed by adenylate kinase: ak8 (133978619), ak4 (133985004), ak5 (133990452), ak1 (133995286), ak2 (133997027), 133997384, ak7b (134000472).
  [Enzyme]-cysteine + L-Cysteine => [Enzyme]-S-sulfanylcysteine. [Enzyme]-cysteine + L-Cysteine <=> [Enzyme]-S-sulfanylcysteine + L-Alanine (R07460, EC 2.8.1.7). Catalysed by cysteine desulfurase: nfs1 (133978096).
